LPS lipid A biosynthesis in Photobacterium aphoticum

Class: Bacterial outer membrane biogenesis. Proteins placed by automatic annotation (unreviewed entries).

Member: UDP-N-acetylglucosamine diphosphorylase (EC 2.7.7.23); glucosamine-1-phosphate N-acetyltransferase (EC 2.3.1.157). Genes: glmU (ABT58_01235, A0A0J1GTX4)
  N-acetyl-alpha-D-glucosamine 1-phosphate + UTP + H(+) = UDP-N-acetyl-alpha-D-glucosamine + diphosphate [RHEA:13509]
  alpha-D-glucosamine 1-phosphate + acetyl-CoA = N-acetyl-alpha-D-glucosamine 1-phosphate + CoA + H(+) [RHEA:13725]
Member: UDP-3-O-(3-hydroxymyristoyl)glucosamine N-acyltransferase (EC 2.3.1.191). Genes: lpxD (ABT58_18050, A0A090QXL9)
  a UDP-3-O-[(3R)-3-hydroxyacyl]-alpha-D-glucosamine + a (3R)-hydroxyacyl-[ACP] = a UDP-2-N,3-O-bis[(3R)-3-hydroxyacyl]-alpha-D-glucosamine + holo-[ACP] + H(+) [RHEA:53836]
Member: lipid-A-disaccharide synthase (EC 2.4.1.182). Genes: lpxB (ABT58_18035, A0A0J1GIK9)
  a lipid X + a UDP-2-N,3-O-bis[(3R)-3-hydroxyacyl]-alpha-D-glucosamine = a lipid A disaccharide + UDP + H(+) [RHEA:67828]
